Cofactor and Prosthetic Group Biosynthesis in Desulfovibrio fructosivorans JJ
Subsystem of EMBL GEMs Desulfovibrio fructosivorans JJ, a genome-scale metabolic model of Desulfovibrio fructosivorans JJ. It holds 116 reactions and 96 genes.
The model file names no subsystems; reactions are grouped by the subsystem or pathway that their identifiers have in BiGG, VMH, KEGG or MetaCyc, so a group may be only a fragment of its pathway.

reaction | equation | compartment | EC | gene rule | PMID
4-amino-4-deoxychorismate synthase | Chorismate + L-Glutamine => 4-amino-4-deoxychorismate + L-Glutamate | cytosol | 2.6.1.85 | WP_005996385.1 | -
4-aminobenzoate synthase | 4-amino-4-deoxychorismate => 4-Aminobenzoate + H+ + Pyruvate | cytosol | 4.1.3.38 | WP_005992280.1 or WP_005996385.1 | -
Dihydropteroate synthase | 4-Aminobenzoate + 6-hydroxymethyl-dihydropterin pyrophosphate => Dihydropteroate + Diphosphate | cytosol | 2.5.1.15 | WP_005994999.1 | -
Dihydrofolate synthase | ATP + Dihydropteroate + L-Glutamate => ADP + 7,8-Dihydrofolate + H+ + Phosphate | cytosol | 6.3.2.17 | WP_005994382.1 | -
Dihydrofolate reductase | 7,8-Dihydrofolate + H+ + NADPH <=> NADP+ + 5,6,7,8-Tetrahydrofolate | cytosol | 1.5.1.3 | - | -
1-deoxy-D-xylulose 5-phosphate synthase | Glyceraldehyde 3-phosphate + H+ + Pyruvate => CO2 + 1-deoxy-D-xylulose 5-phosphate | cytosol | 2.2.1.7 | WP_043794446.1 | -
1-deoxy-D-xylulose reductoisomerase | 1-deoxy-D-xylulose 5-phosphate + H+ + NADPH => 2-C-methyl-D-erythritol 4-phosphate + NADP+ | cytosol | 1.1.1.267 | WP_005990871.1 | -
2-C-methyl-D-erythritol 4-phosphate cytidylyltransferase | 2-C-methyl-D-erythritol 4-phosphate + CTP + H+ => 4-(cytidine 5'-diphospho)-2-C-methyl-D-erythritol + Diphosphate | cytosol | 2.7.7.60 | WP_005991987.1 | -
4-(cytidine 5'-diphospho)-2-C-methyl-D-erythritol kinase | 4-(cytidine 5'-diphospho)-2-C-methyl-D-erythritol + ATP => 2-phospho-4-(cytidine 5'-diphospho)-2-C-methyl-D-erythritol + ADP + H+ | cytosol | 2.7.1.148 | WP_005992098.1 | -
2-C-methyl-D-erythritol 2,4-cyclodiphosphate synthase | 2-phospho-4-(cytidine 5'-diphospho)-2-C-methyl-D-erythritol => 2-C-methyl-D-erythritol 2,4-cyclodiphosphate + CMP | cytosol | 4.6.1.12 | WP_005991987.1 | -
2C-methyl-D-erythritol 2,4 cyclodiphosphate dehydratase | 2-C-methyl-D-erythritol 2,4-cyclodiphosphate + NADH => 1-hydroxy-2-methyl-2-(E)-butenyl 4-diphosphate + H2O + NAD+ | cytosol | - | WP_005992009.1 or WP_005994890.1 | -
1-hydroxy-2-methyl-2-(E)-butenyl 4-diphosphate reductase (dmpp) | H+ + 1-hydroxy-2-methyl-2-(E)-butenyl 4-diphosphate + NADH => Dimethylallyl diphosphate + H2O + NAD+ | cytosol | 1.17.1.2 | WP_005990565.1 or WP_005993144.1 | -
Dimethylallyltranstransferase | Dimethylallyl diphosphate + Isopentenyl diphosphate => Geranyl diphosphate + Diphosphate | cytosol | 2.5.1.1 | WP_005993545.1 or WP_005996066.1 | -
Geranyltranstransferase | Geranyl diphosphate + Isopentenyl diphosphate => Farnesyl diphosphate + Diphosphate | cytosol | 2.5.1.10 | WP_005993545.1 or WP_005996066.1 | -
Heme O synthase | Farnesyl diphosphate + H2O + Protoheme => Heme O + Diphosphate | cytosol | 2.5.1.- | WP_005992912.1 | -
Octaprenyl pyrophosphate synthase | Farnesyl diphosphate + 5 Isopentenyl diphosphate => All-trans-Octaprenyl diphosphate + 5 Diphosphate | cytosol | 2.5.1.90 | WP_005996066.1 | -
1,4-dihydroxy-2-naphthoate octaprenyltransferase | 1,4-Dihydroxy-2-naphthoate + All-trans-Octaprenyl diphosphate => 2-Demethylmenaquinone 8 + CO2 + H+ + Diphosphate | cytosol | - | WP_005994547.1 | -
S-adenosylmethione:2-demethylmenaquinone methyltransferase | 2-Demethylmenaquinone 8 + S-Adenosyl-L-methionine => S-Adenosyl-L-homocysteine + H+ + Menaquinone 8 | cytosol | - | WP_005996255.1 | -
L-aspartate oxidase | L-Aspartate + Menaquinone 8 => H+ + Iminoaspartate + Menaquinol 8 | cytosol | - | WP_005992335.1 | -
Quinolinate synthase | Dihydroxyacetone phosphate + Iminoaspartate => 2 H2O + Phosphate + Quinolinate | cytosol | 2.5.1.72 | WP_005992334.1 | -
Nicotinate-nucleotide diphosphorylase (carboxylating) | 2 H+ + 5-Phospho-alpha-D-ribose 1-diphosphate + Quinolinate => CO2 + Nicotinate D-ribonucleotide + Diphosphate | cytosol | 2.4.2.19 | WP_005992333.1 or WP_005996500.1 | -
Hydroxybenzoate octaprenyltransferase | 4-Hydroxybenzoate + All-trans-Octaprenyl diphosphate => 3-Octaprenyl-4-hydroxybenzoate + Diphosphate | cytosol | 2.5.1.39 | - | -
Octaprenyl-hydroxybenzoate decarboxylase | 3-Octaprenyl-4-hydroxybenzoate + H+ => 2-Octaprenylphenol + CO2 | cytosol | 4.1.1.98 | WP_005994770.1 or WP_005997216.1 or (WP_005994770.1 and WP_005997216.1) | -
2-Octaprenylphenol hydroxylase | 2-Octaprenylphenol + 0.5 O2 => 2-Octaprenyl-6-hydroxyphenol | cytosol | - | WP_005992847.1 or WP_005996297.1 | -
Undecaprenyl diphosphate synthase | Farnesyl diphosphate + 8 Isopentenyl diphosphate => 8 Diphosphate + Undecaprenyl diphosphate | cytosol | 2.5.1, 2.5.1.31, 2.5.1. | WP_005994044.1 | -
Isopentenyl-diphosphate D-isomerase | Isopentenyl diphosphate <=> Dimethylallyl diphosphate | cytosol | 5.3.3.2 | WP_005992352.1 | -
1-hydroxy-2-methyl-2-(E)-butenyl 4-diphosphate reductase (ipdp) | H+ + 1-hydroxy-2-methyl-2-(E)-butenyl 4-diphosphate + NADH => H2O + Isopentenyl diphosphate + NAD+ | cytosol | 1.17.1.2 | WP_005990565.1 or WP_005993144.1 | -
Pyridoxine 5'-phosphate synthase | 1-deoxy-D-xylulose 5-phosphate + NAD+ + O-Phospho-4-hydroxy-L-threonine => CO2 + H+ + 2 H2O + NADH + Pyridoxine 5'-phosphate + Phosphate | cytosol | - | WP_005993349.1 and WP_005994948.1 | -
Pyridoxine 5'-phosphate oxidase | O2 + Pyridoxine 5'-phosphate => Hydrogen peroxide + Pyridoxal 5'-phosphate | cytosol | 1.4.3.5 | WP_005993351.1 | -
D-alanine transaminase | D-Alanine + Pyridoxal 5'-phosphate => Pyridoxamine 5'-phosphate + Pyruvate | cytosol | - | - | -
Pyridoxamine 5'-phosphate oxidase | H2O + O2 + Pyridoxamine 5'-phosphate => Hydrogen peroxide + Ammonium + Pyridoxal 5'-phosphate | cytosol | 1.4.3.5 | WP_005993351.1 | -
Thiazole phosphate synthesis | ATP + L-Cysteine + 1-deoxy-D-xylulose 5-phosphate + L-Tyrosine => 4-Methyl-5-(2-phosphoethyl)-thiazole + L-Alanine + AMP + CO2 + H+ + H2O + Diphosphate + 4-Hydroxy-benzyl alcohol | cytosol | - | WP_005992322.1 | -
Thiamine-phosphate diphosphorylase | 2-Methyl-4-amino-5-hydroxymethylpyrimidine diphosphate + 4-Methyl-5-(2-phosphoethyl)-thiazole + H+ => Diphosphate + Thiamin monophosphate | cytosol | 2.5.1.3 | WP_005989914.1 or WP_005996670.1 | -
Thiamine-phosphate kinase | ATP + Thiamin monophosphate => ADP + Thiamine diphosphate | cytosol | 2.7.4.16 | WP_005992191.1 | -
Acidphosphatase | 2 H2O + Thiamine diphosphate => H+ + 2 Phosphate + Thiamin | cytosol | 3.1.3.2 | - | -
Glutamyl-tRNA synthetase | ATP + L-Glutamate + TRNA (Glu) => AMP + L-Glutamyl-tRNA(Glu) + Diphosphate | cytosol | 6.1.1.24 | WP_005989920.1 or WP_005990846.1 | -
Glutamyl-tRNA reductase | L-Glutamyl-tRNA(Glu) + H+ + NADPH => L-Glutamate 1-semialdehyde + NADP+ + TRNA (Glu) | cytosol | 1.2.1.70 | WP_005996475.1 | -
Glutamate-1-semialdehyde aminotransferase | L-Glutamate 1-semialdehyde <=> 5-Amino-4-oxopentanoate | cytosol | 5.4.3.8 | WP_005992788.1 | -
Porphobilinogen synthase | 2 5-Amino-4-oxopentanoate => H+ + 2 H2O + Porphobilinogen | cytosol | 4.2.1.24 | WP_005990892.1 | -
Hydroxymethylbilane synthase | H2O + 4 Porphobilinogen => Hydroxymethylbilane + 4 Ammonium | cytosol | 4.3.1.8 | WP_005994105.1 | -
Uroporphyrinogen-III synthase | Hydroxymethylbilane => H2O + Uroporphyrinogen III | cytosol | 4.2.1.75 | WP_005994500.1 | -
Uroporphyrinogen methyltransferase | 2 S-Adenosyl-L-methionine + Uroporphyrinogen III => 2 S-Adenosyl-L-homocysteine + Dihydrosirohydrochlorin + H+ | cytosol | 2.1.1.107 | WP_005994500.1 or WP_005996477.1 | -
Sirohydrochlorin dehydrogenase (NAD) | Dihydrosirohydrochlorin + NAD+ => H+ + NADH + Sirohydrochlorin | cytosol | 1.3.1.76 | WP_005996477.1 | -
Sirohydrochlorin ferrochelatase | Fe2+ + Sirohydrochlorin => 3 H+ + Siroheme | cytosol | 4.99.1.4 | WP_005996477.1 | -
Uroporphyrinogen decarboxylase (uroporphyrinogen III) | 4 H+ + Uroporphyrinogen III => 4 CO2 + Coproporphyrinogen III | cytosol | 4.1.1.37 | - | -
O-Phospho-4-hydroxy-L-threonine:2-oxoglutarate aminotransferase | L-Glutamate + 2-Oxo-3-hydroxy-4-phosphobutanoate <=> 2-Oxoglutarate + O-Phospho-4-hydroxy-L-threonine | cytosol | 2.6.1.52 | WP_005992292.1 | -
4-amino-2-methyl-5-phosphomethylpyrimidine synthetase | 5-amino-1-(5-phospho-D-ribosyl)imidazole + H2O + NAD+ => 4-Amino-2-methyl-5-phosphomethylpyrimidine + 2 Formate + 3 H+ + NADH | cytosol | - | WP_005995120.1 | -
Phosphomethylpyrimidine kinase | 4-Amino-2-methyl-5-phosphomethylpyrimidine + ATP => 2-Methyl-4-amino-5-hydroxymethylpyrimidine diphosphate + ADP | cytosol | 2.7.4.7 | WP_005989914.1 | -
L-aspartate oxidase | L-Aspartate + Ubiquinone-8 => H+ + Iminoaspartate + Ubiquinol-8 | cytosol | - | WP_005992335.1 | -
L-aspartate oxidase | L-Aspartate + Fumarate => H+ + Iminoaspartate + Succinate | cytosol | 1.5.99 | WP_005992335.1 | -
L-aspartate oxidase | L-Aspartate + O2 => H+ + Hydrogen peroxide + Iminoaspartate | cytosol | 1.4.3.16 | WP_005992335.1 | -
Biotin synthase | Dethiobiotin + 2 Sulfur <=> Biotin + Hydrogen sulfide | cytosol | 2.8.1.6 | WP_005992855.1 | -
Cyclic pyranopterin monophosphate synthase | GTP + H2O => Cyclic pyranopterin monophosphate + Diphosphate | cytosol | 4.1.99.18 | WP_005992468.1 and WP_043794885.1 | -
Molybdopterin synthase | Cyclic pyranopterin monophosphate + Cu2+ + 2 MoaD Protein with thiocarboxylate => 5 H+ + 2 MoaD Protein with carboxylate + Molybdopterin | cytosol | - | - | -
Molybdopterin synthase sulfurylase | ATP + H+ + MoaD Protein with carboxylate => MoaD Protein with bound AMP + Diphosphate | cytosol | - | - | -
MoaD sulfuration (nadh, assumed) | IscS with bound sulfur + MoaD Protein with bound AMP + NADH => AMP + IscS sulfur acceptor protein + MoaD Protein with thiocarboxylate + NAD+ | cytosol | - | - | -
ISC Cysteine desulfuration | L-Cysteine + IscS sulfur acceptor protein => L-Alanine + IscS with bound sulfur | cytosol | - | WP_005992534.1 | -
ISC [2Fe-2S] regeneration | [2Fe-1S] desulfurated iron-sulfur cluster + IscS with bound sulfur + IscU scaffold protein => 4 H+ + IscS sulfur acceptor protein + IscU with bound [2Fe-2S] cluster | cytosol | - | WP_005992533.1 and WP_005992534.1 | -
ISC [2Fe-2S] Synthesis II | FADH2 + 2 Fe2+ + 2 IscS with bound sulfur + IscU with bound [2Fe-2S] cluster => FAD + 6 H+ + 2 IscS sulfur acceptor protein + IscU with two bound [2Fe-2S] clusters | cytosol | - | WP_005992533.1 and WP_005992534.1 | -
ISC [4Fe-4S] Reduction | FADH2 + 2 H+ + IscU with two bound [2Fe-2S] clusters => FAD + IscU with bound [4Fe-4S] cluster | cytosol | - | WP_005992533.1 and WP_005992534.1 | -
ISC [4Fe-4S] Transfer | 4 H+ + IscU with bound [4Fe-4S] cluster => [4Fe-4S] iron-sulfur cluster + IscU scaffold protein | cytosol | - | WP_005992533.1 and WP_005992534.1 | -
Lipoate synthase | [4Fe-4S] iron-sulfur cluster + 2 S-Adenosyl-L-methionine + H+ + NAD+ + Octanoate (protein bound) => [2Fe-2S] iron-sulfur cluster + 2 5'-Deoxyadenosine + 2 Fe2+ + Lipoate (protein bound) + 2 L-Methionine + NADH | cytosol | - | WP_005996406.1 | -
Biotin synthase | [2Fe-2S] iron-sulfur cluster + S-Adenosyl-L-methionine + Dethiobiotin => [2Fe-1S] desulfurated iron-sulfur cluster + Biotin + 5'-Deoxyadenosine + H+ + L-Methionine | cytosol | - | WP_005997248.1 | -
5'-deoxyadenosine nuclosidase | 5'-Deoxyadenosine + H2O => 5'-deoxyribose + Adenine | cytosol | - | - | -
Ferrochelatase | Fe2+ + Protoporphyrin => 2 H+ + Protoheme | cytosol | 4.99.1.1 | - | -
ISC [2Fe-2S] Transfer | 4 H+ + IscU with bound [2Fe-2S] cluster => [2Fe-2S] iron-sulfur cluster + IscU scaffold protein | cytosol | - | WP_005992533.1 and WP_005992534.1 | -
Molybdopterin adenylyltransferase | ATP + H+ + Molybdopterin => Adenylated molybdopterin + Diphosphate | cytosol | 2.7.7.75 | WP_005994679.1 | -
Bis-molybdenum cofactor synthase | Molybdenum cofactor + Adenylated molybdopterin => AMP + Bis-molybdenum cofactor + Cu2+ | cytosol | - | WP_005992804.1 or WP_005994441.1 | -
Bis-molybdopterin guanine dinucleotide synthase (single GDP) | Bis-molybdenum cofactor + GTP + H+ => Bis-molybdopterin mono-guanine dinucleotide + Diphosphate | cytosol | - | WP_005994910.1 or WP_043794946.1 | -
Bis-molybdopterin guanine dinucleotide synthase | Bis-molybdopterin mono-guanine dinucleotide + GTP + H+ => Bis-molybdopterin guanine dinucleotide + Diphosphate | cytosol | - | WP_005994910.1 or WP_043794946.1 | -
Molybdenum cofactor synthase | 2 H+ + Molybdate + Adenylated molybdopterin => AMP + Cu2+ + H2O + Molybdenum cofactor | cytosol | - | WP_005992804.1 or WP_005994441.1 | -
3,4-Dihydroxy-2-butanone-4-phosphate synthase | D-Ribulose 5-phosphate => 3,4-dihydroxy-2-butanone 4-phosphate + Formate + H+ | cytosol | 4.1.99.12 | WP_005990462.1 or WP_005993945.1 | -
Riboflavin synthase | 4-(1-D-Ribitylamino)-5-aminouracil + 3,4-dihydroxy-2-butanone 4-phosphate => 6,7-Dimethyl-8-(1-D-ribityl)lumazine + 2 H2O + Phosphate | cytosol | 2.5.1.78 | WP_005990460.1 or (WP_005990460.1 and WP_005990474.1) | -
Riboflavin synthase | 2 6,7-Dimethyl-8-(1-D-ribityl)lumazine => 4-(1-D-Ribitylamino)-5-aminouracil + Riboflavin | cytosol | 2.5.1.9 | WP_005990474.1 or (WP_005990460.1 and WP_005990474.1) | -
Flavin reductase (NAD) | H+ + NADH + Riboflavin => NAD+ + Reduced riboflavin | cytosol | 1.5.1.41 | WP_005996548.1 | -
Riboflavin kinase | ATP + Riboflavin => ADP + FMN + H+ | cytosol | 2.7.1.26 | WP_005993565.1 | -
FMN adenylyltransferase | ATP + FMN + H+ => FAD + Diphosphate | cytosol | 2.7.7.2 | WP_005993565.1 | -
FMN reductase | FMN + H+ + NADH => Reduced FMN + NAD+ | cytosol | 1.5.1.42 | WP_005995533.1 | -
Erythrose 4-phosphate dehydrogenase | D-Erythrose 4-phosphate + H2O + NAD+ <=> 4-Phospho-D-erythronate + 2 H+ + NADH | cytosol | 1.2.1.72 | WP_005992227.1 | -
Erythronate 4-phosphate (4per) dehydrogenase | 4-Phospho-D-erythronate + NAD+ <=> H+ + NADH + 2-Oxo-3-hydroxy-4-phosphobutanoate | cytosol | 1.1.1.290 | - | -
FAD reductase | FAD + H+ + NADH => FADH2 + NAD+ | cytosol | 1.5.1.45 | WP_005996669.1 | -
GDP diphosphokinase | ATP + GDP => AMP + H+ + Guanosine 3',5'-bis(diphosphate) | cytosol | 2.7.6.5 | WP_043795157.1 | -
Guanosine-3',5'-bis(diphosphate) 3'-diphosphatase | H2O + Guanosine 3',5'-bis(diphosphate) => GDP + Diphosphate | cytosol | 3.1.7.2 | WP_005990811.1 | -
Glutathione oxidoreductase | Oxidized glutathione + H+ + NADPH <=> 2 Reduced glutathione + NADP+ | cytosol | 1.8.1.7 | WP_005995555.1 | -
Glutathione hydralase (periplasmic) | Reduced glutathione + H2O => Cys-Gly + L-Glutamate | periplasm | 3.4.19, 3.4.19.13 | WP_005994623.1 | -
GTP cyclohydrolase I | GTP + H2O => 2-Amino-4-hydroxy-6-(erythro-1,2,3-trihydroxypropyl)dihydropteridine triphosphate + Formate + H+ | cytosol | 3.5.4.16 | WP_005993800.1 or WP_005995205.1 | -
Dihydroneopterin triphosphate pyrophosphatase | 2-Amino-4-hydroxy-6-(erythro-1,2,3-trihydroxypropyl)dihydropteridine triphosphate + H2O => Dihydroneopterin monophosphate + H+ + Diphosphate | cytosol | 3.6.1.67 | WP_005991591.1 or WP_005996467.1 | -
Dihydroneopterin monophosphate dephosphorylase | Dihydroneopterin monophosphate + H2O => Dihydroneopterin + Phosphate | cytosol | 3.6.1.- | WP_005991591.1 | -
Dihydroneopterin aldolase reversible | Dihydroneopterin <=> 6-hydroxymethyl dihydropterin + Glycolaldehyde | cytosol | 4.1.2.25 | WP_005996812.1 | -
6-hydroxymethyl-dihydropterin pyrophosphokinase | 6-hydroxymethyl dihydropterin + ATP => 6-hydroxymethyl-dihydropterin pyrophosphate + AMP + H+ | cytosol | 2.7.6.3 | WP_081458390.1 | -
GTP cyclohydrolase II (25drapp) | GTP + 3 H2O => 2,5-Diamino-6-(ribosylamino)-4-(3H)-pyrimidinone 5'-phosphate + Formate + 2 H+ + Diphosphate | cytosol | 3.5.4.25 | WP_005990462.1 | -
Diaminohydroxyphosphoribosylaminopryrimidine deaminase (25drapp) | 2,5-Diamino-6-(ribosylamino)-4-(3H)-pyrimidinone 5'-phosphate + H+ + H2O => 5-Amino-6-(5'-phosphoribosylamino)uracil + Ammonium | cytosol | 3.5.4.26 | WP_005990815.1 | -
5-amino-6-(5-phosphoribosylamino)uracil reductase | 5-Amino-6-(5'-phosphoribosylamino)uracil + H+ + NADPH => 5-Amino-6-(5'-phosphoribitylamino)uracil + NADP+ | cytosol | 1.1.1.193 | WP_005990815.1 | -
Pyrimidine phosphatase | 5-Amino-6-(5'-phosphoribitylamino)uracil + H2O => 4-(1-D-Ribitylamino)-5-aminouracil + Phosphate | cytosol | 3.1.3.- | - | -
GTP diphosphokinase | ATP + GTP => AMP + Guanosine 3'-diphosphate 5'-triphosphate + H+ | cytosol | 2.7.6.5 | WP_043795157.1 | -
Guanosine 3'-diphosphate 5'-triphosphate 3'-diphosphatase | Guanosine 3'-diphosphate 5'-triphosphate + H2O => GTP + Diphosphate | cytosol | 3.1.7.2 | WP_005990811.1 | -
Hydroxyethylthiazole kinase | 4-Methyl-5-(2-hydroxyethyl)-thiazole + ATP => 4-Methyl-5-(2-phosphoethyl)-thiazole + ADP + H+ | cytosol | 2.7.1.50 | WP_005996669.1 | -
Hydroxymethylpyrimidine kinase (ATP) | 4-Amino-5-hydroxymethyl-2-methylpyrimidine + ATP => 4-Amino-2-methyl-5-phosphomethylpyrimidine + ADP + H+ | cytosol | 2.7.1.49 | WP_005989914.1 or WP_005993757.1 | -
Lipoyl(octanoyl) transferase | H+ + Octanoyl-ACP (n-C8:0ACP) => Acyl carrier protein + Octanoate (protein bound) | cytosol | - | WP_005996994.1 | -
3-methyl-2-oxobutanoate hydroxymethyltransferase | 3-Methyl-2-oxobutanoate + H2O + 5,10-Methylenetetrahydrofolate => 2-Dehydropantoate + 5,6,7,8-Tetrahydrofolate | cytosol | 2.1.2.11 | WP_005994958.1 | -
2-dehydropantoate 2-reductase | 2-Dehydropantoate + H+ + NADPH => NADP+ + (R)-Pantoate | cytosol | 1.1.1.169 | WP_005990319.1 | -
Pantothenate synthase | Beta-Alanine + ATP + (R)-Pantoate => AMP + H+ + (R)-Pantothenate + Diphosphate | cytosol | 6.3.2.1 | WP_005991222.1 or WP_005992951.1 | -
Pantothenate kinase | ATP + (R)-Pantothenate => D-4'-Phosphopantothenate + ADP + H+ | cytosol | 2.7.1.33 | WP_005996288.1 | -
Phosphopantothenate-cysteine ligase | D-4'-Phosphopantothenate + CTP + L-Cysteine => N-((R)-4-Phosphopantothenoyl)-L-cysteine + CMP + H+ + Diphosphate | cytosol | 6.3.2.5 | WP_005992711.1 | -
Phosphopantothenoylcysteine decarboxylase | N-((R)-4-Phosphopantothenoyl)-L-cysteine + H+ => CO2 + Pantetheine 4'-phosphate | cytosol | 4.1.1.36 | WP_005992711.1 | -
Pantetheine-phosphate adenylyltransferase | ATP + H+ + Pantetheine 4'-phosphate => Dephospho-CoA + Diphosphate | cytosol | 2.7.7.3 | WP_005990342.1 | -
Dephospho-CoA kinase | ATP + Dephospho-CoA => ADP + CoA + H+ | cytosol | 2.7.1.24 | - | -
NAD diphosphatase | H2O + NAD+ => AMP + 2 H+ + NMN | cytosol | 3.6.1.9 | WP_005991897.1 or WP_005993123.1 | -
Nicotinamide-nucleotide adenylyltransferase | ATP + H+ + NMN => NAD+ + Diphosphate | cytosol | 2.7.7.18 | WP_005992202.1 | -
NAD kinase | ATP + NAD+ => ADP + H+ + NADP+ | cytosol | 2.7.1.23 | WP_005995153.1 | -
NAD synthase (nh3) | ATP + Deamino-NAD+ + Ammonium => AMP + H+ + NAD+ + Diphosphate | cytosol | 6.3.1.5 | WP_005992893.1 | -
Nmn hydrolysis | H2O + NMN => Phosphate + N Ribosylnicotinamide C11H15N2O5 | extracellular space | 3.1.3.5 | WP_005993802.1 | -
Nicotinamidase | H2O + Nicotinamide => Nicotinate + Ammonium | cytosol | 3.5.1.19 | WP_005995019.1 or WP_005995905.1 | -
Octanoate non-lipoylated apo domain ligase | ATP + H+ + Octanoate (n-C8:0) => AMP + Octanoate (protein bound) + Diphosphate | cytosol | - | WP_005996513.1 | -
Protoporphyrinogen oxidase (aerobic) | 1.5 O2 + Protoporphyrinogen IX => 3 H2O + Protoporphyrin | cytosol | 1.3.3.4 | WP_043794830.1 | -
Ribosylnicotinamide kinase | ATP + N Ribosylnicotinamide C11H15N2O5 => ADP + H+ + NMN | cytosol | 2.7.1.22 | WP_005995046.1 | -

Genes: WP_005992280.1, WP_005996385.1, WP_005996255.1, WP_005995120.1, WP_005990815.1, WP_005992335.1, WP_005992804.1, WP_005994441.1, WP_005994910.1, WP_043794946.1, WP_005992855.1, WP_005997248.1, WP_005992098.1, WP_005992468.1, WP_043794885.1, WP_005990462.1, WP_005993945.1, WP_005994382.1, WP_005994547.1, WP_005996812.1, WP_005994999.1, WP_005993545.1, WP_005996066.1, WP_005990565.1, WP_005993144.1, WP_005991591.1, WP_005996467.1, WP_005990319.1, WP_005990871.1, WP_043794446.1, WP_005992227.1, WP_005996669.1, WP_005996548.1, WP_005993565.1, WP_005995533.1, WP_005992788.1, WP_043795157.1, WP_005990811.1, WP_005996475.1, WP_005989920.1, WP_005990846.1, WP_005995555.1, WP_005994623.1, WP_005993800.1, WP_005995205.1, WP_005992912.1, WP_005994105.1, WP_005989914.1, WP_005993757.1, WP_081458390.1, WP_005992533.1, WP_005992534.1, WP_005992352.1, WP_005996994.1, WP_005996406.1, WP_005992009.1, WP_005994890.1, WP_005991987.1, WP_005994958.1, WP_005994679.1, WP_005991897.1, WP_005993123.1, WP_005995153.1, WP_005992893.1, WP_005992202.1, WP_005993802.1, WP_005995019.1, WP_005995905.1, WP_005992333.1, WP_005996500.1, WP_005996513.1, WP_005992292.1, WP_005994770.1, WP_005997216.1, WP_005992847.1, WP_005996297.1, WP_005991222.1, WP_005992951.1, WP_005993351.1, WP_005993349.1, WP_005994948.1, WP_005996288.1, WP_005990892.1, WP_005992711.1, WP_043794830.1, WP_005990342.1, WP_005992334.1, WP_005990460.1, WP_005990474.1, WP_005995046.1, WP_005996477.1, WP_005992322.1, WP_005992191.1, WP_005996670.1, WP_005994044.1, WP_005994500.1